L-arginine degradation via ADI pathway in Sinorhizobium fredii NGR234

Class: Amino-acid degradation. Proteins placed by automatic annotation (unreviewed entries).

Sub-pathway: carbamoyl phosphate from L-arginine
Step 1 of 2: arginine deiminase (EC 3.5.3.6). Genes: arcA2 (NGR_c28520, C3MIN5)
  L-arginine + H2O = L-citrulline + NH4(+) [RHEA:19597]
Step 2 of 2: ornithine carbamoyltransferase (EC 2.1.3.3). Genes: arcB (NGR_c01520, C3MFB7)
  carbamoyl phosphate + L-ornithine = L-citrulline + phosphate + H(+) [RHEA:19513]
